L-proline degradation into L-glutamate in Ascoidea rubescens DSM 1968

Class: Amino-acid degradation. Proteins placed by automatic annotation (unreviewed entries).

Sub-pathway: L-glutamate from L-proline
Step 2 of 2: L-glutamate gamma-semialdehyde dehydrogenase (EC 1.2.1.88). Genes: ASCRUDRAFT_74131 (A0A1D2VSD8)
  L-glutamate 5-semialdehyde + NAD(+) + H2O = L-glutamate + NADH + 2 H(+) [RHEA:30235]
